Bacterial chemotaxis - Celeribacter baekdonensis
KEGG pathway cbak02030
Organism: Celeribacter baekdonensis (Prokaryotes > Bacteria > Alphaproteobacteria > Celeribacter)
Genes are placed on KEGG's reference pathway by orthology. The organism may not use every step.
Only part of this genome's gene assignments is listed here.
Class: Cellular Processes > Cell motility

[Interactions and regulation (reference wiring, genes placed by orthology)]
- DA792_08670 [mcp] activates DA792_06755 [cheA].
- DA792_05505 [fliG] acts indirectly on the complex of motA + DA792_17005 [motB].

[Genes]
- DA792_05505: flagellar motor switch protein FliG [K02410]
- motA (DA792_17735): chemotaxis protein MotA [K02556]
- DA792_17005: chemotaxis protein MotB [K02557]
- DA792_08670: chemotaxis protein [K03406]
- DA792_06755: chemotaxis protein CheA [K03407; EC 2.7.13.3]
